Chlorocyclohexane and chlorobenzene degradation - Mycobacterium basiliense
KEGG pathway mbai00361
Organism: Mycobacterium basiliense (Prokaryotes > Bacteria > Actinomycetota > Mycobacterium)
Genes are placed on KEGG's reference pathway by orthology. The organism may not use every step.
Class: Metabolism > Xenobiotics biodegradation and metabolism

[Reactions]
- 1,3,4,6-Tetrachloro-1,4-cyclohexadiene => 2,4,5-Trichloro-2,5-cyclohexadiene-1-ol. 1,3,4,6-Tetrachloro-1,4-cyclohexadiene + H2O <=> 2,4,5-Trichloro-2,5-cyclohexadiene-1-ol + Hydrochloric acid (R05369, EC 3.8.1.5). Catalysed by haloalkane dehalogenase: dhmA_2 (MB901379_04691), dhaA_1 (MB901379_00096), dhaA_2 (MB901379_02508), dhmA_1 (MB901379_03096).
- 2,4,5-Trichloro-2,5-cyclohexadiene-1-ol => 2,5-Dichloro-2,5-cyclohexadiene-1,4-diol. 2,4,5-Trichloro-2,5-cyclohexadiene-1-ol + H2O <=> 2,5-Dichloro-2,5-cyclohexadiene-1,4-diol + Hydrochloric acid (R05370, EC 3.8.1.5). Catalysed by haloalkane dehalogenase: dhmA_2, dhaA_1, dhaA_2, dhmA_1.
- 2,5-Dichloro-carboxymethylenebut-2-en-4-olide => 2,5-Dichloro-4-oxohex-2-enedioate. 2,5-Dichloro-carboxymethylenebut-2-en-4-olide + H2O <=> 2,5-Dichloro-4-oxohex-2-enedioate (R06835, EC 3.1.1.45). Catalysed by carboxymethylenebutenolidase: clcD_1 (MB901379_01773), clcD_2 (MB901379_02814), MB901379_03168, MB901379_03267.
- cis-2-Chloro-4-carboxymethylenebut-2-en-1,4-olide => 2-Chloromaleylacetate. cis-2-Chloro-4-carboxymethylenebut-2-en-1,4-olide + H2O <=> 2-Chloromaleylacetate (R05511, EC 3.1.1.45). Catalysed by carboxymethylenebutenolidase: clcD_1, clcD_2, MB901379_03168, MB901379_03267.
- trans-4-Carboxymethylenebut-2-en-4-olide => 2-Maleylacetate. trans-4-Carboxymethylenebut-2-en-4-olide + H2O <=> 2-Maleylacetate (R06838, EC 3.1.1.45). Catalysed by carboxymethylenebutenolidase: clcD_1, clcD_2, MB901379_03168, MB901379_03267.
- cis-4-Carboxymethylenebut-2-en-4-olide => 2-Maleylacetate. cis-4-Carboxymethylenebut-2-en-4-olide + H2O <=> 2-Maleylacetate (R03893, EC 3.1.1.45). Catalysed by carboxymethylenebutenolidase: clcD_1, clcD_2, MB901379_03168, MB901379_03267.
- Protoanemonin => cis-Acetylacrylate. Protoanemonin + H2O <=> cis-Acetylacrylate (R05510, EC 3.1.1.45). Catalysed by carboxymethylenebutenolidase: clcD_1, clcD_2, MB901379_03168, MB901379_03267.
- beta-1,2,3,4,5,6-Hexachlorocyclohexane => beta-2,3,4,5,6-Pentachlorocyclohexanol. beta-1,2,3,4,5,6-Hexachlorocyclohexane + H2O <=> beta-2,3,4,5,6-Pentachlorocyclohexanol + Hydrochloric acid (R07669, EC 3.8.1.5). Catalysed by haloalkane dehalogenase: dhmA_2, dhaA_1, dhaA_2, dhmA_1.
- beta-2,3,4,5,6-Pentachlorocyclohexanol => beta-2,3,5,6-Tetrachloro-1,4-cyclohexanediol. beta-2,3,4,5,6-Pentachlorocyclohexanol + H2O <=> beta-2,3,5,6-Tetrachloro-1,4-cyclohexanediol + Hydrochloric acid (R07670, EC 3.8.1.5). Catalysed by haloalkane dehalogenase: dhmA_2, dhaA_1, dhaA_2, dhmA_1.
- 2,3,5-Trichlorodienelactone => 2,3,5-Trichloromaleylacetate. 2,3,5-Trichlorodienelactone + H2O <=> 2,3,5-Trichloromaleylacetate (R09136, EC 3.1.1.45). Catalysed by carboxymethylenebutenolidase: clcD_1, clcD_2, MB901379_03168, MB901379_03267.
